Organism: Cellulomonas shaoxiangyii. Proteins placed by automatic annotation (unreviewed entries).

Member: glucose-6-phosphate isomerase (EC 5.3.1.9). Genes: pgi (E5225_11575, A0A4P7SK37)
  alpha-D-glucose 6-phosphate = beta-D-fructose 6-phosphate [RHEA:11816]
Member: triose-phosphate isomerase (EC 5.3.1.1). Genes: tpiA (E5225_07995, A0A4P7SHL4)
  D-glyceraldehyde 3-phosphate = dihydroxyacetone phosphate [RHEA:18585]

Pathway: gluconeogenesis (carbohydrate biosynthesis) in Cellulomonas shaoxiangyii.
